CMP-3-deoxy-D-manno-octulosonate biosynthesis in Thermosulfurimonas dismutans

Class: Nucleotide-sugar biosynthesis. Proteins placed by automatic annotation (unreviewed entries).

Sub-pathway: CMP-3-deoxy-D-manno-octulosonate from 3-deoxy-D-manno-octulosonate and CTP
Step 1 of 1: 3-deoxy-manno-octulosonate cytidylyltransferase (EC 2.7.7.38). Genes: kdsB (TDIS_1371, A0A179D566)
  3-deoxy-alpha-D-manno-oct-2-ulosonate + CTP = CMP-3-deoxy-beta-D-manno-octulosonate + diphosphate [RHEA:23448]
